Isoleucine, leucine, valine biosynthesis in Cryomorphaceae bacterium ECT2AJA-044

Genome GCA_017798125.1 (Bacteroidota); 4 of 11 orthologous groups present.

- IlvA, Threonine deaminase (COG1171; EC 4.3.1.19): HZ996_04330 (QTN38401.1, 319 aa)
  L-threonine = 2-oxobutanoate + NH4(+)
- LeuA, Isopropylmalate synthase (COG0119; EC 2.3.3.13): HZ996_09240 (QTN39314.1, 287 aa)
  3-methyl-2-oxobutanoate + acetyl-CoA + H2O = (2S)-2-isopropylmalate + CoA + H(+)
- IlvE, Branched-chain amino acid aminotransferase (COG0115; EC 2.6.1.42): HZ996_07255 (QTN38944.1, 354 aa), HZ996_08830 (QTN39239.1, 278 aa), HZ996_11425 (QTN39725.1, 303 aa)
  L-leucine + 2-oxoglutarate = 4-methyl-2-oxopentanoate + L-glutamate
- AspB, Alanine aminotransferase (COG0436; EC 2.6.1.2): HZ996_04335 (QTN38402.1, 385 aa), HZ996_06520 (QTN38815.1, 398 aa), HZ996_06935 (QTN38882.1, 399 aa)
  L-alanine + 2-oxoglutarate = pyruvate + L-glutamate
Not found in this genome: IlvB (COG0028), IlvH (COG0440), IlvC (COG0059), IlvD (COG0129), LeuC (COG0065), LeuD (COG0066), TyrB (COG1448)
